Coenzyme A biosynthesis in Alloalcanivorax dieselolei B5

Class: Cofactor biosynthesis. Proteins placed by automatic annotation (unreviewed entries).

Sub-pathway: CoA from (R)-pantothenate
Step 1 of 5: pantothenate kinase (EC 2.7.1.33). Genes: coaX (B5T_03811, K0CHH0)
  (R)-pantothenate + ATP = (R)-4'-phosphopantothenate + ADP + H(+) [RHEA:16373]
Step 3 of 5: phosphopantothenoylcysteine decarboxylase (EC 4.1.1.36); phosphopantothenate--cysteine ligase (CTP) (EC 6.3.2.5). Genes: coaBC (B5T_00189, K0C9R0)
  N-[(R)-4-phosphopantothenoyl]-L-cysteine + H(+) = (R)-4'-phosphopantetheine + CO2 [RHEA:16793]
  (R)-4'-phosphopantothenate + L-cysteine + CTP = N-[(R)-4-phosphopantothenoyl]-L-cysteine + CMP + diphosphate + H(+) [RHEA:19397]
Step 4 of 5: pantetheine-phosphate adenylyltransferase (EC 2.7.7.3). Genes: coaD (B5T_00034, K0C729)
  (R)-4'-phosphopantetheine + ATP + H(+) = 3'-dephospho-CoA + diphosphate [RHEA:19801]
Step 5 of 5: dephospho-CoA kinase (EC 2.7.1.24). Genes: coaE (B5T_03475, K0CJ75)
  3'-dephospho-CoA + ATP = ADP + CoA + H(+) [RHEA:18245]
